Clusters of the STRING functional association network
Organism: Ophiocordyceps sp. camponotileonardi

Mixed, incl. Zinc ion transmembrane transporter activity, and Sugar phosphate transporter domain: CP532_2663 (Uncharacterized protein); CP532_5199 (Peptidase_S9 domain-containing protein); CP532_0425 (Uncharacterized protein); CP532_0419 (Uncharacterized protein); CP532_5214 (Uncharacterized protein); CP532_4744 (Myb-like domain-containing protein); CP532_0956 (Uncharacterized protein); CP532_5791 (Uncharacterized protein); CP532_1489 (Uncharacterized protein); CP532_3670 (TPT domain-containing protein); CP532_1982 (TPT domain-containing protein); CP532_1826 (Uncharacterized protein); CP532_1986 (Uncharacterized protein); CP532_1087 (Uncharacterized protein); CP532_0257 (Uncharacterized protein); CP532_4593 (Uncharacterized protein); CP532_1147 (F-box domain-containing protein); CP532_3517 (Uncharacterized protein); CP532_4994 (Cysteine proteinase 1, mitochondrial); CP532_7044 (Uncharacterized protein); CP532_4890 (Mitochondrial intermediate peptidase); CP532_2710 (Uncharacterized protein); CP532_3493 (Uncharacterized protein); CP532_4325 (TPT domain-containing protein); CP532_0968 (Abhydrolase_3 domain-containing protein); CP532_1643 (Uncharacterized protein); CP532_1587 (Uncharacterized protein); CP532_1043 (TPT domain-containing protein); CP532_6351 (Uncharacterized protein); CP532_2494 (Uncharacterized protein); CP532_1425 (Uncharacterized protein); CP532_6485 (TPT domain-containing protein); CP532_5061 (AMP_N domain-containing protein); CP532_0339 (Uncharacterized protein); CP532_6577 (Uncharacterized protein); CP532_6988 (Peptidase_M3 domain-containing protein); CP532_3943 (M16C_associated domain-containing protein); CP532_3949 (Uncharacterized protein); CP532_3797 (TPT domain-containing protein); CP532_0886 (Uncharacterized protein); CP532_3409 (WD_REPEATS_REGION domain-containing protein); CP532_5571 (Uncharacterized protein); CP532_4030 (Uncharacterized protein); CP532_4067 (Uncharacterized protein); CP532_4078 (Uncharacterized protein); CP532_2662 (Uncharacterized protein); CP532_2289 (Uncharacterized protein); CP532_6263 (Uncharacterized protein); CP532_2197 (TPT domain-containing protein); CP532_6200 (Uncharacterized protein)
Mixed, incl. Sugar phosphate transporter domain, and Nucleotide-sugar transmembrane transporter activity: CP532_2663 (Uncharacterized protein); CP532_5199 (Peptidase_S9 domain-containing protein); CP532_0425 (Uncharacterized protein); CP532_1489 (Uncharacterized protein); CP532_3670 (TPT domain-containing protein); CP532_1982 (TPT domain-containing protein); CP532_1826 (Uncharacterized protein); CP532_4593 (Uncharacterized protein); CP532_4994 (Cysteine proteinase 1, mitochondrial); CP532_7044 (Uncharacterized protein); CP532_4890 (Mitochondrial intermediate peptidase); CP532_4325 (TPT domain-containing protein); CP532_0968 (Abhydrolase_3 domain-containing protein); CP532_1643 (Uncharacterized protein); CP532_1587 (Uncharacterized protein); CP532_1043 (TPT domain-containing protein); CP532_6485 (TPT domain-containing protein); CP532_5061 (AMP_N domain-containing protein); CP532_0339 (Uncharacterized protein); CP532_6577 (Uncharacterized protein); CP532_6988 (Peptidase_M3 domain-containing protein); CP532_3943 (M16C_associated domain-containing protein); CP532_3949 (Uncharacterized protein); CP532_3797 (TPT domain-containing protein); CP532_0886 (Uncharacterized protein); CP532_3409 (WD_REPEATS_REGION domain-containing protein); CP532_5571 (Uncharacterized protein); CP532_4067 (Uncharacterized protein); CP532_4078 (Uncharacterized protein); CP532_2662 (Uncharacterized protein); CP532_6263 (Uncharacterized protein); CP532_2197 (TPT domain-containing protein)
Sugar phosphate transporter domain, and Nucleotide-sugar transmembrane transporter activity: CP532_3670 (TPT domain-containing protein); CP532_1982 (TPT domain-containing protein); CP532_1826 (Uncharacterized protein); CP532_7044 (Uncharacterized protein); CP532_4325 (TPT domain-containing protein); CP532_1643 (Uncharacterized protein); CP532_1587 (Uncharacterized protein); CP532_1043 (TPT domain-containing protein); CP532_6485 (TPT domain-containing protein); CP532_0339 (Uncharacterized protein); CP532_6577 (Uncharacterized protein); CP532_3797 (TPT domain-containing protein); CP532_0886 (Uncharacterized protein); CP532_5571 (Uncharacterized protein); CP532_2197 (TPT domain-containing protein)
Nucleotide-sugar transmembrane transporter activity, and Triose-phosphate Transporter family: CP532_3670 (TPT domain-containing protein); CP532_1982 (TPT domain-containing protein); CP532_1826 (Uncharacterized protein); CP532_7044 (Uncharacterized protein); CP532_4325 (TPT domain-containing protein); CP532_1643 (Uncharacterized protein); CP532_1587 (Uncharacterized protein); CP532_1043 (TPT domain-containing protein); CP532_6577 (Uncharacterized protein); CP532_5571 (Uncharacterized protein)
Calcium-mediated signaling, and Protein phosphatase type 1 complex: CP532_0068 (CBM21 domain-containing protein); CP532_3123 (Uncharacterized protein); CP532_6930 (Uncharacterized protein); CP532_6459 (Uncharacterized protein); CP532_3807 (Serine/threonine-protein phosphatase); CP532_4310 (Uncharacterized protein); CP532_5436 (Serine/threonine-protein phosphatase); CP532_6655 (Uncharacterized protein)
Transport of nucleotide sugars: CP532_1826 (Uncharacterized protein); CP532_7044 (Uncharacterized protein); CP532_1587 (Uncharacterized protein); CP532_1043 (TPT domain-containing protein); CP532_6577 (Uncharacterized protein)
Mixed, incl. Metalloendopeptidase activity, and SUN family: CP532_2663 (Uncharacterized protein); CP532_5199 (Peptidase_S9 domain-containing protein); CP532_0425 (Uncharacterized protein); CP532_4593 (Uncharacterized protein); CP532_4994 (Cysteine proteinase 1, mitochondrial); CP532_4890 (Mitochondrial intermediate peptidase); CP532_0968 (Abhydrolase_3 domain-containing protein); CP532_5061 (AMP_N domain-containing protein); CP532_6988 (Peptidase_M3 domain-containing protein); CP532_3943 (M16C_associated domain-containing protein); CP532_3949 (Uncharacterized protein); CP532_3409 (WD_REPEATS_REGION domain-containing protein); CP532_4067 (Uncharacterized protein); CP532_4078 (Uncharacterized protein); CP532_2662 (Uncharacterized protein)
Mixed, incl. SUN family, and Peptidase S9, prolyl oligopeptidase, catalytic domain: CP532_2663 (Uncharacterized protein); CP532_5199 (Peptidase_S9 domain-containing protein); CP532_0425 (Uncharacterized protein); CP532_4890 (Mitochondrial intermediate peptidase); CP532_5061 (AMP_N domain-containing protein); CP532_3943 (M16C_associated domain-containing protein); CP532_3949 (Uncharacterized protein); CP532_3409 (WD_REPEATS_REGION domain-containing protein); CP532_4067 (Uncharacterized protein); CP532_4078 (Uncharacterized protein)
Peptidase S9, prolyl oligopeptidase, catalytic domain, and SUN family: CP532_2663 (Uncharacterized protein); CP532_5199 (Peptidase_S9 domain-containing protein); CP532_0425 (Uncharacterized protein); CP532_3409 (WD_REPEATS_REGION domain-containing protein); CP532_4078 (Uncharacterized protein)
Zinc ion transmembrane transporter activity, and Cation efflux family: CP532_5214 (Uncharacterized protein); CP532_4744 (Myb-like domain-containing protein); CP532_0956 (Uncharacterized protein); CP532_5791 (Uncharacterized protein); CP532_1986 (Uncharacterized protein); CP532_1087 (Uncharacterized protein); CP532_0257 (Uncharacterized protein); CP532_1147 (F-box domain-containing protein); CP532_3517 (Uncharacterized protein); CP532_2710 (Uncharacterized protein); CP532_3493 (Uncharacterized protein); CP532_6351 (Uncharacterized protein); CP532_2494 (Uncharacterized protein); CP532_1425 (Uncharacterized protein); CP532_4030 (Uncharacterized protein); CP532_2289 (Uncharacterized protein); CP532_6200 (Uncharacterized protein)
Zinc ion transmembrane transport, and Manganese ion homeostasis: CP532_4744 (Myb-like domain-containing protein); CP532_0956 (Uncharacterized protein); CP532_5791 (Uncharacterized protein); CP532_1986 (Uncharacterized protein); CP532_0257 (Uncharacterized protein); CP532_1147 (F-box domain-containing protein); CP532_3517 (Uncharacterized protein); CP532_6351 (Uncharacterized protein); CP532_2494 (Uncharacterized protein); CP532_1425 (Uncharacterized protein); CP532_2289 (Uncharacterized protein)
Zinc ion transmembrane transporter activity: CP532_1986 (Uncharacterized protein); CP532_0257 (Uncharacterized protein); CP532_3517 (Uncharacterized protein); CP532_6351 (Uncharacterized protein); CP532_2494 (Uncharacterized protein); CP532_2289 (Uncharacterized protein)
Mixed, incl. Tetrapeptide transporter, OPT1/isp4, and Polyphosphate metabolic process: CP532_5138 (MFS domain-containing protein); CP532_3912 (Uncharacterized protein); CP532_3758 (SPX domain-containing protein); CP532_3914 (Uncharacterized protein); CP532_1973 (Chloride channel protein); CP532_0232 (Uncharacterized protein); CP532_4803 (Uncharacterized protein); CP532_0055 (Uncharacterized protein); CP532_4330 (Pex14_N domain-containing protein); CP532_2610 (RING-type domain-containing protein); CP532_2784 (MFS domain-containing protein); CP532_1960 (DUF202 domain-containing protein); CP532_4314 (SPX domain-containing protein); CP532_6306 (Uncharacterized protein); CP532_4976 (Uncharacterized protein); CP532_5603 (Uncharacterized protein); CP532_4879 (Uncharacterized protein); CP532_4645 (Uncharacterized protein); CP532_2617 (Uncharacterized protein); CP532_1403 (MFS domain-containing protein); CP532_5397 (RING-type domain-containing protein); CP532_6372 (Chloride channel protein); CP532_0691 (Uncharacterized protein); CP532_6998 (Uncharacterized protein); CP532_0609 (Uncharacterized protein); CP532_6199 (Uncharacterized protein)
Tetrapeptide transporter, OPT1/isp4, and Polyphosphate metabolic process: CP532_5138 (MFS domain-containing protein); CP532_3912 (Uncharacterized protein); CP532_3758 (SPX domain-containing protein); CP532_3914 (Uncharacterized protein); CP532_4803 (Uncharacterized protein); CP532_0055 (Uncharacterized protein); CP532_4330 (Pex14_N domain-containing protein); CP532_2784 (MFS domain-containing protein); CP532_1960 (DUF202 domain-containing protein); CP532_4314 (SPX domain-containing protein); CP532_6306 (Uncharacterized protein); CP532_4976 (Uncharacterized protein); CP532_5603 (Uncharacterized protein); CP532_4879 (Uncharacterized protein); CP532_1403 (MFS domain-containing protein); CP532_0691 (Uncharacterized protein); CP532_6998 (Uncharacterized protein); CP532_0609 (Uncharacterized protein); CP532_6199 (Uncharacterized protein)
Tetrapeptide transporter, OPT1/isp4, and RlpA-like domain superfamily: CP532_3912 (Uncharacterized protein); CP532_3914 (Uncharacterized protein); CP532_0055 (Uncharacterized protein); CP532_6306 (Uncharacterized protein); CP532_4976 (Uncharacterized protein); CP532_5603 (Uncharacterized protein); CP532_0691 (Uncharacterized protein); CP532_6998 (Uncharacterized protein); CP532_0609 (Uncharacterized protein); CP532_6199 (Uncharacterized protein)
Tetrapeptide transporter, OPT1/isp4, and RlpA-like domain superfamily: CP532_3912 (Uncharacterized protein); CP532_0055 (Uncharacterized protein); CP532_5603 (Uncharacterized protein); CP532_0691 (Uncharacterized protein); CP532_6199 (Uncharacterized protein)
Phosphate permease, and Vacuolar transporter chaperone complex: CP532_5138 (MFS domain-containing protein); CP532_2784 (MFS domain-containing protein); CP532_1960 (DUF202 domain-containing protein); CP532_4314 (SPX domain-containing protein); CP532_1403 (MFS domain-containing protein)
Chloride channel, core, and Ovarian tumor domain proteases: CP532_1973 (Chloride channel protein); CP532_0232 (Uncharacterized protein); CP532_2610 (RING-type domain-containing protein); CP532_4645 (Uncharacterized protein); CP532_2617 (Uncharacterized protein); CP532_5397 (RING-type domain-containing protein); CP532_6372 (Chloride channel protein)
Mixed, incl. S-adenosyl-L-methionine transport, and Nucleotide transmembrane transport: CP532_5967 (Uncharacterized protein); CP532_3691 (MARVEL domain-containing protein); CP532_6547 (Uncharacterized protein); CP532_1194 (Thiamine_BP domain-containing protein); CP532_1200 (Uncharacterized protein); CP532_3010 (Uncharacterized protein); CP532_6703 (Uncharacterized protein); CP532_6712 (Uncharacterized protein); CP532_6661 (WD_REPEATS_REGION domain-containing protein); CP532_4327 (Cytochrome c oxidase assembly protein COX20, mitochondrial); CP532_2290 (DUF1279 domain-containing protein)
S-adenosyl-L-methionine transport, and NAD transport: CP532_5967 (Uncharacterized protein); CP532_6547 (Uncharacterized protein); CP532_3010 (Uncharacterized protein); CP532_6703 (Uncharacterized protein); CP532_6712 (Uncharacterized protein)
Mixed, incl. Initiation of Nuclear Envelope (NE) Reformation, and G-quadruplex DNA binding: CP532_3571 (Uncharacterized protein); CP532_4995 (Uncharacterized protein); CP532_6883 (Uncharacterized protein); CP532_1473 (Uncharacterized protein); CP532_0409 (Uncharacterized protein); CP532_1114 (Uncharacterized protein); CP532_5951 (Uncharacterized protein); CP532_3590 (Uncharacterized protein); CP532_2361 (Uncharacterized protein); CP532_6475 (Rif1_N domain-containing protein); CP532_3319 (Uncharacterized protein); CP532_1251 (Uncharacterized protein); CP532_2514 (Uncharacterized protein)
Mixed, incl. Regulation of response to oxidative stress, and Eisosome assembly: CP532_3691 (MARVEL domain-containing protein); CP532_1194 (Thiamine_BP domain-containing protein); CP532_1200 (Uncharacterized protein); CP532_4327 (Cytochrome c oxidase assembly protein COX20, mitochondrial); CP532_2290 (DUF1279 domain-containing protein)
Mixed, incl. tRNA splicing, via endonucleolytic cleavage and ligation, and Fido domain: CP532_4942 (Macro domain-containing protein); CP532_1510 (Uncharacterized protein); CP532_3566 (Acylphosphatase-like domain-containing protein); CP532_5094 (Uncharacterized protein); CP532_4948 (TPR_REGION domain-containing protein); CP532_2797 (tRNA ligase); CP532_3543 (Fido domain-containing protein); CP532_1394 (EVE domain-containing protein); CP532_1628 (Sen15 domain-containing protein); CP532_6673 (tRNA_int_end_N2 domain-containing protein); CP532_0190 (DUF676 domain-containing protein)
tRNA splicing, via endonucleolytic cleavage and ligation: CP532_4942 (Macro domain-containing protein); CP532_1510 (Uncharacterized protein); CP532_5094 (Uncharacterized protein); CP532_2797 (tRNA ligase); CP532_1628 (Sen15 domain-containing protein); CP532_6673 (tRNA_int_end_N2 domain-containing protein)
Initiation of Nuclear Envelope (NE) Reformation, and G-quadruplex DNA binding: CP532_1114 (Uncharacterized protein); CP532_5951 (Uncharacterized protein); CP532_6475 (Rif1_N domain-containing protein); CP532_1251 (Uncharacterized protein); CP532_2514 (Uncharacterized protein)
Mixed, incl. Serine hydrolase FSH, and Yap1 redox domain superfamily: CP532_6073 (Uncharacterized protein); CP532_4460 (SAM domain-containing protein); CP532_4587 (FSH1 domain-containing protein); CP532_4594 (FSH1 domain-containing protein); CP532_1974 (Uncharacterized protein); CP532_2878 (Uncharacterized protein); CP532_6522 (Uncharacterized protein); CP532_6718 (Uncharacterized protein); CP532_0790 (FSH1 domain-containing protein); CP532_4866 (Uncharacterized protein); CP532_5412 (Uncharacterized protein); CP532_4050 (Uncharacterized protein); CP532_6853 (Uncharacterized protein); CP532_3828 (Uncharacterized protein)
Mixed, incl. Yap1 redox domain superfamily, and 10TM putative phosphate transporter, extracellular tail: CP532_6073 (Uncharacterized protein); CP532_4460 (SAM domain-containing protein); CP532_6522 (Uncharacterized protein); CP532_6718 (Uncharacterized protein); CP532_4866 (Uncharacterized protein)
Mixed, incl. Host cell, and Protein serine/threonine kinase activity: CP532_1974 (Uncharacterized protein); CP532_2878 (Uncharacterized protein); CP532_5412 (Uncharacterized protein); CP532_4050 (Uncharacterized protein); CP532_6853 (Uncharacterized protein); CP532_3828 (Uncharacterized protein)
Mostly uncharacterized, incl. Response to cold, and Lysosomal membrane: CP532_0416 (Uncharacterized protein); CP532_4490 (DUF2470 domain-containing protein); CP532_4792 (Uncharacterized protein); CP532_1198 (Uncharacterized protein); CP532_2086 (Uncharacterized protein); CP532_1170 (Uncharacterized protein); CP532_1485 (Uncharacterized protein); CP532_5976 (Uncharacterized protein); CP532_5919 (Uncharacterized protein); CP532_1890 (BZIP domain-containing protein); CP532_4274 (Uncharacterized protein); CP532_5764 (Uncharacterized protein); CP532_5644 (Uncharacterized protein)
Mixed, incl. Feruloyl esterase activity, and Basic-leucine zipper domain: CP532_0416 (Uncharacterized protein); CP532_4490 (DUF2470 domain-containing protein); CP532_5919 (Uncharacterized protein); CP532_1890 (BZIP domain-containing protein); CP532_5644 (Uncharacterized protein)
Mixed, incl. Lysosomal membrane, and Cell adhesion molecule binding: CP532_1198 (Uncharacterized protein); CP532_2086 (Uncharacterized protein); CP532_1170 (Uncharacterized protein); CP532_4274 (Uncharacterized protein); CP532_5764 (Uncharacterized protein)
Mostly uncharacterized, incl. uDENN domain, and LMBR1-like membrane protein: CP532_5965 (Uncharacterized protein); CP532_1595 (UDENN domain-containing protein); CP532_4385 (Uncharacterized protein); CP532_2569 (Uncharacterized protein); CP532_4636 (Uncharacterized protein); CP532_0803 (COX assembly mitochondrial protein); CP532_0107 (DUF4210 domain-containing protein); CP532_1070 (Protein kinase domain-containing protein); CP532_2113 (RGS domain-containing protein); CP532_1146 (Uncharacterized protein); CP532_3389 (Lipase_3 domain-containing protein)
Mixed, incl. Cytochrome c oxidase biogenesis protein Cmc1-like, and methylated-DNA-[protein]-cysteine S-methyltransferase activity: CP532_5965 (Uncharacterized protein); CP532_2569 (Uncharacterized protein); CP532_4636 (Uncharacterized protein); CP532_0803 (COX assembly mitochondrial protein); CP532_1070 (Protein kinase domain-containing protein); CP532_1146 (Uncharacterized protein)
Mixed, incl. uDENN domain, and LMBR1-like membrane protein: CP532_1595 (UDENN domain-containing protein); CP532_4385 (Uncharacterized protein); CP532_0107 (DUF4210 domain-containing protein); CP532_2113 (RGS domain-containing protein); CP532_3389 (Lipase_3 domain-containing protein)
Mixed, incl. Magnesium transporter NIPA, and Holocytochrome-c synthase activity: CP532_3849 (Uncharacterized protein); CP532_4727 (F-box domain-containing protein); CP532_0754 (Uncharacterized protein); CP532_4756 (Uncharacterized protein); CP532_4682 (Uncharacterized protein); CP532_4743 (Uncharacterized protein); CP532_2058 (Uncharacterized protein); CP532_1659 (Uncharacterized protein); CP532_1929 (Uncharacterized protein); CP532_1009 (PfkB domain-containing protein); CP532_0003 (Fe2OG dioxygenase domain-containing protein); CP532_2047 (Uncharacterized protein); CP532_1323 (Uncharacterized protein); CP532_1419 (N-acetyltransferase domain-containing protein); CP532_4289 (Uncharacterized protein); CP532_4090 (Senescence domain-containing protein); CP532_6162 (Uncharacterized protein); CP532_1666 (PSP1 C-terminal domain-containing protein)
Mixed, incl. Magnesium transporter NIPA, and Response to peptide: CP532_3849 (Uncharacterized protein); CP532_0754 (Uncharacterized protein); CP532_2058 (Uncharacterized protein); CP532_1009 (PfkB domain-containing protein); CP532_2047 (Uncharacterized protein); CP532_1323 (Uncharacterized protein); CP532_4289 (Uncharacterized protein); CP532_4090 (Senescence domain-containing protein); CP532_6162 (Uncharacterized protein); CP532_1666 (PSP1 C-terminal domain-containing protein)
Mixed, incl. Methyl-CpG binding protein MeCP2/MBD4, and 2EXR domain: CP532_0754 (Uncharacterized protein); CP532_2047 (Uncharacterized protein); CP532_4289 (Uncharacterized protein); CP532_6162 (Uncharacterized protein); CP532_1666 (PSP1 C-terminal domain-containing protein)
Magnesium transporter NIPA, and Response to peptide: CP532_3849 (Uncharacterized protein); CP532_2058 (Uncharacterized protein); CP532_1009 (PfkB domain-containing protein); CP532_1323 (Uncharacterized protein); CP532_4090 (Senescence domain-containing protein)
Mixed, incl. Holocytochrome-c synthase activity, and Alpha-ketoglutarate-dependent dioxygenase AlkB-like superfamily: CP532_4727 (F-box domain-containing protein); CP532_4682 (Uncharacterized protein); CP532_4743 (Uncharacterized protein); CP532_1659 (Uncharacterized protein); CP532_1929 (Uncharacterized protein); CP532_0003 (Fe2OG dioxygenase domain-containing protein); CP532_1419 (N-acetyltransferase domain-containing protein)
RMND1/Sif2-Sif3/Mrx10, DUF155, and Regulation of response to DNA damage stimulus: CP532_0856 (Uncharacterized protein); CP532_6062 (DUF155 domain-containing protein); CP532_3871 (DUF155 domain-containing protein); CP532_6464 (DUF155 domain-containing protein); CP532_6616 (DUF89 domain-containing protein)
